AGORA2 Yokenella regensburgei ATCC 43003: Starch and sucrose metabolism
Organism: Yokenella regensburgei ATCC 43003
24 reactions and 18 genes.

1. 1,4-beta-D-Glucan glucohydrolase, EC 3.2.1.21
   cellobiose + Water → 2 D-glucose  (cytosol)
   Genes: g.23117.CDS.3908
   MetaNetX MNXR6106

2. beta-glucosidase (methyl-alpha-D-glucoside), EC 3.2.1.21
   Water + alpha-Methyl-D-glucoside ⇌ D-glucose + methanol  (cytosol)
   Genes: g.23117.CDS.3908
   MetaNetX MNXR94312

3. beta-glucosidase, EC 3.2.1.21
   Water + beta-Methylglucoside ⇌ D-glucose + methanol  (cytosol)
   Genes: g.23117.CDS.3908
   MetaNetX MNXR94313

4. beta-glucoside kinase, cellobiose kinase
   ATP + cellobiose → 6-Phospho-beta-D-glucosyl-(1,4)-D-glucose + ADP + proton  (cytosol)
   Genes: g.23117.CDS.2040
   MetaNetX MNXR26477

5. beta-fructofuranosidase, EC 3.2.1.26
   Water + Sucrose 6-phosphate → D-Fructose + D-Glucose 6-phosphate  (cytosol)
   MetaNetX MNXR82862

6. alpha,alpha-trehalose-phosphate synthase (UDP-forming), EC 2.4.1.15
   D-Glucose 6-phosphate + UDPglucose → proton + alpha,alpha-Trehalose 6-phosphate + UDP  (cytosol)
   Genes: g.23117.CDS.3798
   MetaNetX MNXR69996

7. trehalose-6-phosphate hydrolase, EC 3.2.1.93
   Water + alpha,alpha-Trehalose 6-phosphate → D-Glucose 6-phosphate + D-glucose  (cytosol)
   Genes: g.23117.CDS.571
   MetaNetX MNXR93690

8. trehalose-phosphatase, EC 3.1.3.12
   Water + alpha,alpha-Trehalose 6-phosphate → hydrogenphosphate + Trehalose  (cytosol)
   Genes: g.23117.CDS.3191
   MetaNetX MNXR5121

9. maltose trehalose isomerase, EC 5.4.99.16
   Trehalose ⇌ Maltose  (cytosol)
   Genes: g.23117.CDS.1134
   MetaNetX MNXR3648

10. Amylomaltase (maltotriose), EC 2.4.1.25
   Maltose + maltotriose → D-glucose + Maltotetraose  (cytosol)
   Genes: g.23117.CDS.1799
   MetaNetX MNXR94163

11. Amylomaltase (maltotetraose), EC 2.4.1.25
   Maltose + Maltotetraose → D-glucose + maltopentaose  (cytosol)
   Genes: g.23117.CDS.1799
   MetaNetX MNXR94164

12. Amylomaltase (maltopentaose), EC 2.4.1.25
   Maltose + maltopentaose → D-glucose + Maltohexaose  (cytosol)
   Genes: g.23117.CDS.1799
   MetaNetX MNXR94165

13. Amylomaltase (maltohexaose), EC 2.4.1.25
   Maltose + Maltohexaose → D-glucose + maltoheptaose  (cytosol)
   Genes: g.23117.CDS.1799
   MetaNetX MNXR94166

14. Maltodextrin phosphorylase (maltoheptaose), EC 2.4.1.1
   maltoheptaose + hydrogenphosphate ⇌ D-Glucose 1-phosphate + Maltohexaose  (cytosol)
   Genes: g.23117.CDS.1680
   MetaNetX MNXR39736

15. 3 phospho D glyceroyl phosphate alpha D glucose 1 phosphate 6 phosphotransferase
   3-Phospho-D-glyceroyl phosphate + D-Glucose 1-phosphate ⇌ 3-Phospho-D-glycerate + Alpha-D-Glucose 1,6-bisphosphate  (cytosol)
   Genes: g.23117.CDS.1648
   MetaNetX MNXR33785

16. Maltodextrin phosphorylase (maltopentaose), EC 2.4.1.1
   maltopentaose + hydrogenphosphate ⇌ D-Glucose 1-phosphate + Maltotetraose  (cytosol)
   Genes: g.23117.CDS.1680
   MetaNetX MNXR83380

17. Maltodextrin phosphorylase (maltohexaose), EC 2.4.1.1
   Maltohexaose + hydrogenphosphate ⇌ D-Glucose 1-phosphate + maltopentaose  (cytosol)
   Genes: g.23117.CDS.1680
   MetaNetX MNXR39735

18. Alpha-Glucosidase, EC 3.2.1.20
   Water + Maltose → 2 D-glucose  (cytosol)
   Genes: g.23117.CDS.2342 or g.23117.CDS.2365
   KEGG R00028; MetaNetX MNXR101350

19. maltose O-acetyltransferase, EC 2.3.1.79
   Acetyl-CoA + Maltose ⇌ Acetyl-maltose + Coenzyme A  (cytosol)
   Genes: g.23117.CDS.2863
   MetaNetX MNXR3392

20. Alpha, Alpha-Trehalase, EC 3.2.1.28
   Water + Trehalose → 2 D-glucose  (cytosol)
   Genes: g.23117.CDS.3129 or g.23117.CDS.1005
   KEGG R06103; MetaNetX MNXR95163

21. glycogen synthase (ADPGlc), EC 2.4.1.21
   ADP alpha-D-glucoside(2-) → ADP + Glycogen + proton  (cytosol)
   Genes: g.23117.CDS.1815
   MetaNetX MNXR80378

22. glycogen phosphorylase
   Glycogen + hydrogenphosphate → D-Glucose 1-phosphate  (cytosol)
   Genes: g.23117.CDS.1680 or g.23117.CDS.1905
   MetaNetX MNXR93939

23. maltose-6-phosphate hydrolase, EC 3.2.1.122
   Water + Maltose 6-phosphate → D-Glucose 6-phosphate + D-glucose  (cytosol)
   Genes: g.23117.CDS.1343
   MetaNetX MNXR93691

24. UDPglucose Pyrophosphohydrolase, EC 3.6.1.45, 3.6.1.8, 3.6.1.9
   Water + UDPglucose → D-Glucose 1-phosphate + 2 proton + UMP  (cytosol)
   Genes: g.23117.CDS.2450
   KEGG R00287; MetaNetX MNXR105070